UDP-4-deoxy-4-formamido-beta-L-arabinose biosynthesis in Enterobacter genomosp. O

Class: Nucleotide-sugar biosynthesis. Proteins placed by automatic annotation (unreviewed entries).

Sub-pathway: UDP-4-deoxy-4-formamido-beta-L-arabinose from UDP-alpha-D-glucuronate
Step 1 of 3: UDP-glucuronic acid oxidase (UDP-4-keto-hexauronic acid decarboxylating) (EC 1.1.1.305); UDP-4-amino-4-deoxy-L-arabinose formyltransferase (EC 2.1.2.13). Genes: arnA (AWI28_16765, A0A0X4EP06)
  UDP-alpha-D-glucuronate + NAD(+) = UDP-beta-L-threo-pentopyranos-4-ulose + CO2 + NADH [RHEA:24702]
  UDP-4-amino-4-deoxy-beta-L-arabinose + (6R)-10-formyltetrahydrofolate = UDP-4-deoxy-4-formamido-beta-L-arabinose + (6S)-5,6,7,8-tetrahydrofolate + H(+) [RHEA:24706]
Step 2 of 3: UDP-4-amino-4-deoxy-L-arabinose aminotransferase (EC 2.6.1.87). Genes: arnB (AWI28_16775, A0A0X4EP19)
  UDP-4-amino-4-deoxy-beta-L-arabinose + 2-oxoglutarate = UDP-beta-L-threo-pentopyranos-4-ulose + L-glutamate [RHEA:24710]
